Redox homeostasis > thiol-based redox regulation > methionine sulfoxide reductase activities > methionine R-enantiomer sulfoxide reductase (MsrB)
Tarenaya hassleriana, MapMan bin assignment (PLAZA 5.0)

Identifier: 10.4.4.2
Parent bin: Redox homeostasis > thiol-based redox regulation > methionine sulfoxide reductase activities

Genes assigned to this bin (2):
- THA.LOC104810406
- THA.LOC104813040
